polyisoprenoid biosynthesis (E. coli)

Organism: Shewanella oneidensis MR-1
Source: SONE211586Cyc 22.5 (computationally predicted pathway/genome database)

Identifier: POLYISOPRENSYN-PWY
Pathway class: Polyprenyl Biosynthesis
Sub-pathways: octaprenyl diphosphate biosynthesis; di-trans,poly-cis-undecaprenyl phosphate biosynthesis; trans, trans-farnesyl diphosphate biosynthesis
Linked pathways: all-trans-octaprenyl diphosphate -> demethylmenaquinol-8 biosynthesis I -> superpathway of ubiquinol-8 biosynthesis (prokaryotic)
Evidence: computational

Steps:
[trans, trans-farnesyl diphosphate biosynthesis]
1. isopentenyl diphosphate <=> dimethylallyl diphosphate (EC 5.3.3.2; IPPISOM-RXN)
   no enzyme is linked to this step in the database
2. dimethylallyl diphosphate + isopentenyl diphosphate => geranyl diphosphate + diphosphate (EC 2.5.1.1; GPPSYN-RXN)
   enzyme: geranyl-diphosphate synthase/farnesyl-diphosphate synthase IspA, encoded by ispA (SO_1526); located in cytosol
3. geranyl diphosphate + isopentenyl diphosphate => (2E,6E)-farnesyl diphosphate + diphosphate (EC 2.5.1.10; FPPSYN-RXN)
   enzyme: geranyl-diphosphate synthase/farnesyl-diphosphate synthase IspA, encoded by ispA (SO_1526); located in cytosol
[octaprenyl diphosphate biosynthesis]
4. (2E,6E)-farnesyl diphosphate + 5 isopentenyl diphosphate => all-trans-octaprenyl diphosphate + 5 diphosphate (EC 2.5.1.90; RXN-8992)
   enzyme: octaprenyl-diphosphate synthase IspB, encoded by ispB (SO_3653); located in cytosol
[di-trans,poly-cis-undecaprenyl phosphate biosynthesis]
5. (2E,6E)-farnesyl diphosphate + 8 isopentenyl diphosphate => di-trans,octa-cis-undecaprenyl diphosphate + 8 diphosphate (EC 2.5.1.31; RXN-8999)
   enzyme: undecaprenyl diphosphate synthase UppS, encoded by uppS (SO_1633); located in cytosol
6. di-trans,octa-cis-undecaprenyl diphosphate + H2O => H+ + di-trans,octa-cis-undecaprenyl phosphate + phosphate (EC 3.6.1.27; UNDECAPRENYL-DIPHOSPHATASE-RXN)
   enzyme: undecaprenol diphosphatase UppP, encoded by uppP (SO_1293); located in inner membrane

Genes (4): ispA, ispB, uppS, uppP
